Pathway: Nitrotoluene degradation - Aquibium oceanicum
KEGG pathway meso00633
Organism: Aquibium oceanicum (Prokaryotes > Bacteria > Alphaproteobacteria > Aquibium)
Projected from a reference pathway through KEGG orthologs, so not all of it need apply to this organism.
Only part of this genome's gene assignments is listed here.
Class: Metabolism > Xenobiotics biodegradation and metabolism

## Reactions
  Trinitrotoluene => 4-Hydroxylamino-2,6-dinitrotoluene. Trinitrotoluene + 2 NADPH + 2 H+ <=> 4-Hydroxylamino-2,6-dinitrotoluene + 2 NADP+ + H2O (R08014, EC 1.-.-.-). Catalysed by N-ethylmaleimide reductase: BSQ44_22685.
  Trinitrotoluene => 4-Hydroxylamino-2,6-dinitrotoluene. Trinitrotoluene + 2 NADH + 2 H+ <=> 4-Hydroxylamino-2,6-dinitrotoluene + 2 NAD+ + H2O (R08017, EC 1.-.-.-). Catalysed by N-ethylmaleimide reductase: BSQ44_22685.
  Trinitrotoluene => 2-Hydroxylamino-4,6-dinitrotoluene. Trinitrotoluene + 2 NADH + 2 H+ <=> 2-Hydroxylamino-4,6-dinitrotoluene + 2 NAD+ + H2O (R08042, EC 1.-.-.-). Catalysed by N-ethylmaleimide reductase: BSQ44_22685.
